Organism: Dickeya chrysanthemi Ech1591. Proteins placed by automatic annotation (unreviewed entries).

Sub-pathway: L-histidine from 5-phospho-alpha-D-ribose 1-diphosphate
Step 1 of 9: ATP phosphoribosyltransferase (EC 2.4.2.17). Genes: hisG (Dd1591_2329, C6CK55)
  1-(5-phospho-beta-D-ribosyl)-ATP + diphosphate = 5-phospho-alpha-D-ribose 1-diphosphate + ATP [RHEA:18473]
Step 3 of 9: phosphoribosyl-AMP cyclohydrolase (EC 3.5.4.19); phosphoribosyl-ATP diphosphatase (EC 3.6.1.31). Genes: hisI (Dd1591_2336, C6CK62)
  1-(5-phospho-beta-D-ribosyl)-5'-AMP + H2O = 1-(5-phospho-beta-D-ribosyl)-5-[(5-phospho-beta-D-ribosylamino)methylideneamino]imidazole-4-carboxamide [RHEA:20049]
  1-(5-phospho-beta-D-ribosyl)-ATP + H2O = 1-(5-phospho-beta-D-ribosyl)-5'-AMP + diphosphate + H(+) [RHEA:22828]
Step 4 of 9: 1-(5-phosphoribosyl)-5-[(5-phosphoribosylamino)methylideneamino]imidazole-4-carboxamide isomerase (EC 5.3.1.16). Genes: hisA (Dd1591_2334, C6CK60)
  1-(5-phospho-beta-D-ribosyl)-5-[(5-phospho-beta-D-ribosylamino)methylideneamino]imidazole-4-carboxamide = 5-[(5-phospho-1-deoxy-D-ribulos-1-ylimino)methylamino]-1-(5-phospho-beta-D-ribosyl)imidazole-4-carboxamide [RHEA:15469]
Step 5 of 9: imidazole glycerol-phosphate synthase (EC 4.3.2.10). Genes: hisF (Dd1591_2335, C6CK61)
  5-[(5-phospho-1-deoxy-D-ribulos-1-ylimino)methylamino]-1-(5-phospho-beta-D-ribosyl)imidazole-4-carboxamide + L-glutamine = D-erythro-1-(imidazol-4-yl)glycerol 3-phosphate + 5-amino-1-(5-phospho-beta-D-ribosyl)imidazole-4-carboxamide + L-glutamate + H(+) [RHEA:24793]
Step 5 of 9: imidazole glycerol-phosphate synthase (EC 4.3.2.10); glutaminase (EC 3.5.1.2). Genes: hisH (Dd1591_2333, C6CK59)
  5-[(5-phospho-1-deoxy-D-ribulos-1-ylimino)methylamino]-1-(5-phospho-beta-D-ribosyl)imidazole-4-carboxamide + L-glutamine = D-erythro-1-(imidazol-4-yl)glycerol 3-phosphate + 5-amino-1-(5-phospho-beta-D-ribosyl)imidazole-4-carboxamide + L-glutamate + H(+) [RHEA:24793]
  L-glutamine + H2O = L-glutamate + NH4(+) [RHEA:15889]
Step 6 of 9: imidazoleglycerol-phosphate dehydratase (EC 4.2.1.19); histidinol-phosphatase (EC 3.1.3.15). Genes: hisB (Dd1591_2332, C6CK58)
  D-erythro-1-(imidazol-4-yl)glycerol 3-phosphate = 3-(imidazol-4-yl)-2-oxopropyl phosphate + H2O [RHEA:11040]
  L-histidinol phosphate + H2O = L-histidinol + phosphate [RHEA:14465]
Step 7 of 9: histidinol-phosphate transaminase (EC 2.6.1.9). Genes: hisC (Dd1591_2331, C6CK57)
  L-histidinol phosphate + 2-oxoglutarate = 3-(imidazol-4-yl)-2-oxopropyl phosphate + L-glutamate [RHEA:23744]
Step 9 of 9: histidinol dehydrogenase (EC 1.1.1.23). Genes: hisD (Dd1591_2330, C6CK56)
  L-histidinol + 2 NAD(+) + H2O = L-histidine + 2 NADH + 3 H(+) [RHEA:20641]

Pathway: L-histidine biosynthesis (amino-acid biosynthesis) in Dickeya chrysanthemi Ech1591.
